# Glycine, serine and threonine metabolism - Methanobrevibacter smithii
KEGG pathway msi00260
Organism: Methanobrevibacter smithii (Prokaryotes > Archaea > Methanobacteriota > Methanobrevibacter)
Projected from a reference pathway through KEGG orthologs, so not all of it need apply to this organism.
Class: Metabolism > Amino acid metabolism

[Threonine biosynthesis, aspartate => homoserine => threonine (module M00018, partly present)]
(1) L-Aspartate => 4-Phospho-L-aspartate. ATP + L-Aspartate <=> ADP + 4-Phospho-L-aspartate (R00480, EC 2.7.2.4). Catalysed by aspartate kinase: Msm_0832.
(2) 4-Phospho-L-aspartate => L-Aspartate 4-semialdehyde. L-Aspartate 4-semialdehyde + Orthophosphate + NADP+ <=> 4-Phospho-L-aspartate + NADPH + H+ (R02291, EC 1.2.1.11). Catalysed by aspartate-semialdehyde dehydrogenase: Msm_0829.
(3) L-Aspartate 4-semialdehyde <=> L-Homoserine. L-Homoserine + NAD+ <=> L-Aspartate 4-semialdehyde + NADH + H+ (R01773, EC 1.1.1.3). Catalysed by homoserine dehydrogenase: Msm_0154. Alternatively: L-Homoserine + NADP+ <=> L-Aspartate 4-semialdehyde + NADPH + H+ (R01775, EC 1.1.1.3). Catalysed by homoserine dehydrogenase: Msm_0154.
(4) L-Homoserine => O-Phospho-L-homoserine. Reaction R01771. No gene is listed for this step.
(5) O-Phospho-L-homoserine => L-Threonine. O-Phospho-L-homoserine + H2O <=> L-Threonine + Orthophosphate (R01466, EC 4.2.3.1). Catalysed by threonine synthase: Msm_0214.

[Serine biosynthesis, glycerate-3P => serine (module M00020, partly present)]
(1) 3-Phospho-D-glycerate <=> 3-Phosphonooxypyruvate. 3-Phospho-D-glycerate + NAD+ <=> 3-Phosphonooxypyruvate + NADH + H+ (R01513, EC 1.1.1.95). Catalysed by D-3-phosphoglycerate dehydrogenase / 2-oxoglutarate reductase: Msm_0457.
(2) 3-Phosphonooxypyruvate <=> O-Phospho-L-serine. Reaction R04173. No gene is listed for this step.
(3) O-Phospho-L-serine => L-Serine. O-Phospho-L-serine + H2O <=> L-Serine + Orthophosphate (R00582, EC 3.1.3.3). Catalysed by phosphoserine phosphatase: Msm_0719.

[Further reactions]
* Glycine <=> L-Serine. 5,10-Methylenetetrahydrofolate + Glycine + H2O <=> Tetrahydrofolate + L-Serine (R00945, EC 2.1.2.1). Catalysed by glycine hydroxymethyltransferase: Msm_1337.
* Dihydrolipoylprotein => Lipoylprotein. Dihydrolipoylprotein + NAD+ <=> Lipoylprotein + NADH + H+ (R03815, EC 1.8.1.4). Catalysed by dihydrolipoyl dehydrogenase: Msm_0637.
* L-Serine => L-Tryptophan. L-Serine + Indoleglycerol phosphate <=> L-Tryptophan + D-Glyceraldehyde 3-phosphate + H2O (R02722, EC 4.2.1.20). Catalysed by tryptophan synthase alpha chain: Msm_1141; tryptophan synthase beta chain: Msm_1142; tryptophan synthase beta chain: Msm_1242.
* 2-Phospho-D-glycerate <=> 3-Phospho-D-glycerate (R01518, EC 5.4.2.12). Catalysed by 2,3-bisphosphoglycerate-independent phosphoglycerate mutase: Msm_0153, Msm_0657.
